Phosphatidylglycerol biosynthesis in Legionella clemsonensis

Class: Phospholipid metabolism. Proteins placed by automatic annotation (unreviewed entries).

Sub-pathway: phosphatidylglycerol from CDP-diacylglycerol
Step 2 of 2: phosphatidylglycerophosphatase (EC 3.1.3.27). Genes: pgpA (clem_03800, A0A222P0G1)
  a 1,2-diacyl-sn-glycero-3-phospho-(1'-sn-glycero-3'-phosphate) + H2O = a 1,2-diacyl-sn-glycero-3-phospho-(1'-sn-glycerol) + phosphate [RHEA:33751]
